# RNA processing > RNA modification > mRNA methylation > N6-methyladenosine demethylation > demethylase (ALKBH9)

Organism: Schrenkiella parvula
Source: MapMan bin assignment (PLAZA 5.0)

Genes assigned to this bin (3):
- Sp1g35890
- Sp3g31380
- Sp7g33870

Identifier: 16.5.8.3.1
Parent bin: RNA processing > RNA modification > mRNA methylation > N6-methyladenosine demethylation
